# Nonribosomal peptide structures - Acidovorax radicis
KEGG pathway arad01054
Organism: Acidovorax radicis (Prokaryotes > Bacteria > Betaproteobacteria > Acidovorax)
Projected from a reference pathway through KEGG orthologs, so not all of it need apply to this organism.
Class: Metabolism > Metabolism of terpenoids and polyketides

[Genes]
  KI609_21670: amino acid racemase [K01779; EC 5.1.1.13]

[Compounds on the reference map, across all species]
L-Serine; Viomycin; Bleomycin B2; Microcystin LR; Gramicidin S; Pristinamycin IA; Mycosubtilin; Tyrocidine; Fengycin; Surfactin; Lichenysin D; Iturin A; Bacillomycin D; Syringomycin; Bacitracin A; Aminomalonyl-[acp]; Colibactin
